A KEGG organism pathway
Organism: Fusobacterium vincentii 3_1_36A2 (Prokaryotes > Bacteria > Fusobacteriota > Fusobacterium)
Derived from the reference map by orthology, which does not show that the pathway is active here.

Interactions and regulation (reference wiring, genes placed by orthology)
  HMPREF0946_01736 [penP] inhibits beta-Lactam antibiotics.
  beta-Lactam antibiotics inhibits HMPREF0946_00074 [mrcA], HMPREF0946_00668 [mrdA], HMPREF0946_00602 [ftsI] and HMPREF0946_00726 [tolC].

Genes
  HMPREF0946_01736: hypothetical protein [K17836; EC 3.5.2.6]
  HMPREF0946_00726: hypothetical protein [K12340]
  HMPREF0946_00074: 1A family penicillin-binding protein [K05366; EC 2.4.99.28, 3.4.16.4]
  HMPREF0946_00668: penicillin-binding protein 2 [K05515; EC 3.4.16.4]
  HMPREF0946_00602: hypothetical protein [K03587; EC 3.4.16.4]

Name of this pathway: beta-Lactam resistance - Fusobacterium vincentii 3_1_36A2
KEGG pathway fnc01501
Class: Human Diseases > Drug resistance: antimicrobial
